Chromatin organisation > nucleosome remodeling > ISWI chromatin remodeling complexes > ISWI-CDM complex
Selaginella moellendorffii, MapMan bin assignment (PLAZA 5.0)

Identifier: 12.4.2.2
Parent bin: Chromatin organisation > nucleosome remodeling > ISWI chromatin remodeling complexes
Child terms with annotated genes: Chromatin organisation > nucleosome remodeling > ISWI chromatin remodeling complexes > ISWI-CDM complex > component DDP (1)

Chromatin organisation > nucleosome remodeling > ISWI chromatin remodeling complexes > ISWI-CDM complex > component DDP (1):
- SMO115G0301
